Citrate cycle (TCA cycle) - Methylophaga marina
KEGG pathway mmaf00020
Organism: Methylophaga marina (Prokaryotes > Bacteria > other Gammaproteobacteria > Methylophaga)
The steps and any description are KEGG's general ones. This genome's genes are matched to them by orthology.
Class: Metabolism > Carbohydrate metabolism

Citrate cycle, first carbon oxidation, oxaloacetate => 2-oxoglutarate (module M00010, complete in this genome):
1) Oxaloacetate + Acetyl-CoA <=> Citrate. Citrate + CoA <=> Acetyl-CoA + H2O + Oxaloacetate (R00351, EC 2.3.3.5). Catalysed by 2-methylcitrate synthase: GCM100_24310.
2) Citrate <=> Isocitrate. Citrate <=> cis-Aconitate + H2O (R01325, EC 4.2.1.3). Catalysed by aconitate hydratase 2 / 2-methylisocitrate dehydratase: acnB (GCM100_28670). Then: Isocitrate <=> cis-Aconitate + H2O (R01900, EC 4.2.1.3). Catalysed by aconitate hydratase 2 / 2-methylisocitrate dehydratase: acnB. Alternatively: Citrate <=> Isocitrate (R01324, EC 4.2.1.3). Catalysed by aconitate hydratase 2 / 2-methylisocitrate dehydratase: acnB.
3) Isocitrate => 2-Oxoglutarate. Isocitrate + NADP+ <=> Oxalosuccinate + NADPH + H+ (R01899, EC 1.1.1.42). Catalysed by isocitrate dehydrogenase: icd (GCM100_01200). Then: Oxalosuccinate <=> 2-Oxoglutarate + CO2 (R00268, EC 1.1.1.42). Catalysed by isocitrate dehydrogenase: icd. Alternatively: Isocitrate + NADP+ <=> 2-Oxoglutarate + CO2 + NADPH + H+ (R00267, EC 1.1.1.42). Catalysed by isocitrate dehydrogenase: icd.

Pyruvate oxidation, pyruvate => acetyl-CoA (module M00307, complete in this genome):
1) Pyruvate + Thiamin diphosphate => 2-(alpha-Hydroxyethyl)thiamine diphosphate. Pyruvate + Thiamin diphosphate <=> 2-(alpha-Hydroxyethyl)thiamine diphosphate + CO2 (R00014, EC 1.2.4.1). Catalysed by pyruvate dehydrogenase E1 component: aceE (GCM100_28560).
2) 2-(alpha-Hydroxyethyl)thiamine diphosphate + Enzyme N6-(lipoyl)lysine <=> [Dihydrolipoyllysine-residue acetyltransferase] S-acetyldihydrolipoyllysine + Thiamin diphosphate (R03270, EC 1.2.4.1). Catalysed by pyruvate dehydrogenase E1 component: aceE.
3) [Dihydrolipoyllysine-residue acetyltransferase] S-acetyldihydrolipoyllysine <=> Acetyl-CoA + Enzyme N6-(dihydrolipoyl)lysine. Acetyl-CoA + Enzyme N6-(dihydrolipoyl)lysine <=> CoA + [Dihydrolipoyllysine-residue acetyltransferase] S-acetyldihydrolipoyllysine (R02569, EC 2.3.1.12). Catalysed by pyruvate dehydrogenase E2 component (dihydrolipoyllysine-residue acetyltransferase): GCM100_28570.
  Alternative to steps 1-3: Pyruvate => Acetyl-CoA. Pyruvate + CoA + NAD+ <=> Acetyl-CoA + CO2 + NADH + H+ (R00209, EC 1.2.1.104). Catalysed by pyruvate dehydrogenase E1 component: aceE; dihydrolipoyl dehydrogenase: GCM100_09070, lpdA (GCM100_28590); pyruvate dehydrogenase E2 component (dihydrolipoyllysine-residue acetyltransferase): GCM100_28570.
4) Enzyme N6-(dihydrolipoyl)lysine <=> Enzyme N6-(lipoyl)lysine. Enzyme N6-(dihydrolipoyl)lysine + NAD+ <=> Enzyme N6-(lipoyl)lysine + NADH + H+ (R07618, EC 1.8.1.4). Catalysed by dihydrolipoyl dehydrogenase: GCM100_09070, lpdA.

Citrate cycle (TCA cycle, Krebs cycle) (module M00009, partly present):
1) Acetyl-CoA + Oxaloacetate <=> Citrate. Reaction R00351 (GCM100_24310), as in step 1 of module M00010.
2) Citrate <=> Isocitrate. Reaction R01325 (acnB), as in step 2 of module M00010. Then: Reaction R01900 (acnB), as in step 2 of module M00010. Alternatively: Reaction R01324 (acnB), as in step 2 of module M00010.
3) Isocitrate => 2-Oxoglutarate. Reaction R01899 (icd), as in step 3 of module M00010. Then: Reaction R00268 (icd), as in step 3 of module M00010. Alternatively: Reaction R00267 (icd), as in step 3 of module M00010.
4) 2-Oxoglutarate + Enzyme N6-(lipoyl)lysine => [Dihydrolipoyllysine-residue succinyltransferase] S-succinyldihydrolipoyllysine. Reaction R00621 then R03316 or R01700. No gene is listed for this step.
5) [Dihydrolipoyllysine-residue succinyltransferase] S-succinyldihydrolipoyllysine <=> Succinyl-CoA + Enzyme N6-(dihydrolipoyl)lysine. Reaction R02570. No gene is listed for this step.
6) Enzyme N6-(dihydrolipoyl)lysine <=> Enzyme N6-(lipoyl)lysine. Reaction R07618 (GCM100_09070, lpdA), as in step 4 of module M00307.
7) Succinyl-CoA <=> Succinate. ATP + Succinate + CoA <=> ADP + Orthophosphate + Succinyl-CoA (R00405, EC 6.2.1.5). Catalysed by succinyl-CoA synthetase alpha subunit: sucD (GCM100_06050); succinyl-CoA synthetase beta subunit: GCM100_06060.
8) Succinate <=> Fumarate. Quinone + Succinate <=> Hydroquinone + Fumarate (R02164, EC 1.3.5.1). Catalysed by succinate dehydrogenase flavoprotein subunit: sdhA (GCM100_27810); succinate dehydrogenase iron-sulfur subunit: GCM100_27820; succinate dehydrogenase cytochrome b subunit: GCM100_27800.
9) Fumarate <=> (S)-Malate. (S)-Malate <=> Fumarate + H2O (R01082, EC 4.2.1.2). Catalysed by fumarate hydratase, class I: GCM100_26720.
10) (S)-Malate => Oxaloacetate. (S)-Malate + Quinone <=> Oxaloacetate + Hydroquinone (R00361, EC 1.1.5.4). Catalysed by malate dehydrogenase (quinone): mqo (GCM100_27010).

Further reactions:
  Pyruvate => Oxaloacetate. ATP + Pyruvate + HCO3- <=> ADP + Orthophosphate + Oxaloacetate (R00344, EC 6.4.1.1). Catalysed by pyruvate carboxylase subunit A: GCM100_13840; pyruvate carboxylase subunit B: GCM100_13850.

Modules complete in this genome:
  Citrate cycle, first carbon oxidation, oxaloacetate => 2-oxoglutarate (M00010)
  Pyruvate oxidation, pyruvate => acetyl-CoA (M00307)
